Organism: Spiribacter salinus M19-40. Proteins placed by automatic annotation (unreviewed entries).

Sub-pathway: UDP-alpha-D-glucuronate from UDP-alpha-D-glucose
Step 1 of 1: UDP-glucose 6-dehydrogenase (EC 1.1.1.22). Genes: SPISAL_07300 (R4V6K3)
  UDP-alpha-D-glucose + 2 NAD(+) + H2O = UDP-alpha-D-glucuronate + 2 NADH + 3 H(+) [RHEA:23596]

Pathway: UDP-alpha-D-glucuronate biosynthesis (nucleotide-sugar biosynthesis) in Spiribacter salinus M19-40.
